Organism: Acetivibrio ethanolgignens. Proteins placed by automatic annotation (unreviewed entries).

Member: thymidylate synthase (EC 2.1.1.45). Genes: thyA (ASU35_12750, A0A0V8QDK6)
  dUMP + (6R)-5,10-methylene-5,6,7,8-tetrahydrofolate = 7,8-dihydrofolate + dTMP [RHEA:12104]

Pathway: dTTP biosynthesis (pyrimidine metabolism) in Acetivibrio ethanolgignens.
